# Sulfur relay system - Fulvivirga ulvae
KEGG pathway fua04122
Organism: Fulvivirga ulvae (Prokaryotes > Bacteria > Bacteroidota > Fulvivirga)
The steps and any description are KEGG's general ones. This genome's genes are matched to them by orthology.
Class: Genetic Information Processing > Folding, sorting and degradation

Ubiquitin and ubiquitin-like proteins (Ubls) are signalling messengers that control many cellular functions, such as cell proliferation, apoptosis, and DNA repair. It is suggested that Ub-protein modification evolved from prokaryotic sulfurtransfer systems. Molybdenum cofactor (Moco) and thiamin are sulfur-containing cofactors whose biosynthesis includes a key sulfur transfer step that uses unique sulfur carrier proteins, MoaD and ThiS. Ubiquitin, MoaD, and ThiS are all structurally related proteins whose C-termini are activated through adenylation by homologous E1-like enzymes. s2T biosynthesis may share similar chemistry with Moco and thiamin synthesis. In Saccharomyces cerevisiae, Urm1 and Uba4 function as part of a ubl protein conjugation system, though they have sequence homology to bacterial sulfur-transfer enzymes and the ability to function in sulfur transfer.

Interactions and regulation (reference wiring, genes placed by orthology):
- LVD17_10600 [iscS]/LVD17_26920 [iscS] activates LVD17_20955 [TST].
- LVD17_16575 [moaD] binds moeB.
- LVD17_16575 [moaD] activates LVD17_16580 [MOCS2B].
- LVD17_10600 [iscS]/LVD17_26920 [iscS] activates moeB.

Genes:
- LVD17_10600: cysteine desulfurase [K04487; EC 2.8.1.7]
- LVD17_26920: cysteine desulfurase [K04487; EC 2.8.1.7]
- LVD17_20955: sulfurtransferase [K01011; EC 2.8.1.1, 2.8.1.2]
- mnmA (LVD17_02340): tRNA 2-thiouridine(34) synthase MnmA [K00566; EC 2.8.1.13]
- LVD17_16580: molybdenum cofactor biosynthesis protein MoaE [K03635; EC 2.8.1.12]
- moaA (LVD17_16570): GTP 3',8-cyclase MoaA [K03639; EC 4.1.99.22]
- LVD17_16575: MoaD/ThiS family protein [K03636]
- moeB (LVD17_21460): molybdopterin-synthase adenylyltransferase MoeB [K21147; EC 2.7.7.80, 2.7.7.-, 2.8.1.11, 2.8.1.-]
- moaC (LVD17_16120): cyclic pyranopterin monophosphate synthase MoaC [K03637; EC 4.6.1.17]
- mog (LVD17_18870): molybdopterin adenylyltransferase [K03831; EC 2.7.7.75]
- thiS (LVD17_17295): sulfur carrier protein ThiS [K03154]
